NAD metabolism in Coprococcus eutactus ERR1203946
Subsystem of AGORA2 Coprococcus eutactus ERR1203946, a genome-scale metabolic model of Coprococcus eutactus ERR1203946, version 2.01. It holds 15 reactions and 9 genes.

reaction | equation | compartment | EC | gene rule | PMID
L-aspartate oxidase | L-aspartate + H2O + O2 -> Hydrogen peroxide + Ammonium + Oxaloacetate | cytosol | 1.4.3.16 | ERR1203946.contigs.RAST.CDS.1984 | -
L-aspartate oxidase | L-aspartate + Fumarate -> H+ + Iminoaspartate + Succinate | cytosol | 1.4.3.16 | - | -
quinolinate synthase | Dihydroxyacetone phosphate + Iminoaspartate -> 2 H2O + phosphate + quinolinate(2-) | cytosol | 4.1.99.- | ERR1203946.contigs.RAST.CDS.1981 | -
Nicotinate-Nucleotide Diphosphorylase (Carboxylating) | 2 H+ + 5-Phospho-alpha-D-ribose 1-diphosphate + quinolinate(2-) -> CO2 + Nicotinate D-ribonucleotide + Diphosphate | cytosol | 2.4.2.19 | ERR1203946.contigs.RAST.CDS.1983 | -
Nicotinate-Nucleotide Adenylyltransferase | ATP + H+ + Nicotinate D-ribonucleotide -> Deamino-NAD+ + Diphosphate | cytosol | 2.7.7.1, 2.7.7.18 | ERR1203946.contigs.RAST.CDS.2655 | -
NAD synthase (nh3) | ATP + Deamino-NAD+ + Ammonium -> AMP + H+ + NAD+ + Diphosphate | cytosol | 6.3.1.5, 6.3.5.1 | ERR1203946.contigs.RAST.CDS.1053 | -
NAD Synthase (Glutamine-Hydrolysing) | ATP + Deamino-NAD+ + L-glutamine + H2O -> AMP + L-glutamate + H+ + NAD+ + Diphosphate | cytosol | 6.3.5.1 | ERR1203946.contigs.RAST.CDS.1053 | -
Nicotinate-nucleotide dimethylbenzimidazole phosphoribosyltransferase | 5,6-Dimethylbenzimidazole + Nicotinate D-ribonucleotide -> N1-(5-Phospho-alpha-D-ribosyl)-5,6-dimethylbenzimidazole + H+ + Nicotinate | cytosol | 2.4.2.21 | - | -
NAPRTase | H+ + Nicotinate + 5-Phospho-alpha-D-ribose 1-diphosphate -> Nicotinate D-ribonucleotide + Diphosphate | cytosol | 2.4.2.11 | ERR1203946.contigs.RAST.CDS.2156 | -
nucleotide phosphatase | H+ + Nicotinate + alpha-D-Ribose 1-phosphate <-> Nicotinate D-ribonucleoside + phosphate | cytosol | 2.4.2.1 | ERR1203946.contigs.RAST.CDS.2685 | -
L-aspartate oxidase | L-aspartate + O2 -> Hydrogen peroxide + H+ + Iminoaspartate | cytosol | 1.4.3.16 | ERR1203946.contigs.RAST.CDS.1984 | -
NAD Kinase | ATP + NAD+ -> ADP + H+ + NADP+ | cytosol | 2.7.1.23 | ERR1203946.contigs.RAST.CDS.1266 | -
NAD kinase (dTTP) | dTTP + NAD+ -> dTDP + H+ + NADP+ | cytosol | 2.7.1.23 | ERR1203946.contigs.RAST.CDS.1266 | -
Purine-Nucleoside Phosphorylase | phosphate + N-Ribosylnicotinamide <-> H+ + Nicotinamide + alpha-D-Ribose 1-phosphate | cytosol | 2.4.2.-, 2.4.2.1 | ERR1203946.contigs.RAST.CDS.2685 | -
nicotinamidase | H2O + Nicotinamide -> Nicotinate + Ammonium | cytosol | 3.5.1.19 | ERR1203946.contigs.RAST.CDS.333 | -

Genes: ERR1203946.contigs.RAST.CDS.1984, ERR1203946.contigs.RAST.CDS.1266, ERR1203946.contigs.RAST.CDS.1053, ERR1203946.contigs.RAST.CDS.2156, ERR1203946.contigs.RAST.CDS.333, ERR1203946.contigs.RAST.CDS.2655, ERR1203946.contigs.RAST.CDS.1983, ERR1203946.contigs.RAST.CDS.2685, ERR1203946.contigs.RAST.CDS.1981